Citrate cycle (TCA cycle) in Marinobacter mangrovi
Subsystem of 2803918.3 (emmamglass/ProbioticsAndWomensHealth), a genome-scale metabolic model of Marinobacter mangrovi. It holds 12 reactions and 22 genes.
The model file names no subsystems; reactions are grouped by the subsystem or pathway that their identifiers have in BiGG, VMH, KEGG or MetaCyc, so a group may be only a fragment of its pathway.
The model names genes by KEGG entries, such as msq:BKP64_17975. These are probably homologs, not this organism's own genes.

1. Fumarate Hydratase (rxn33856_c), EC 4.2.1.2
   L-Malate <-> H2O + Fumarate  (cytosol)
   Genes: msq:BKP64_17975 or msr:AU15_15075

2. Complex_II (rxn30643_c), EC 1.3.5.1
   Succinate + Q <-> QH2 + Fumarate  (cytosol)
   Genes: msr:AU15_07080 or msr:AU15_07070 or caba:SBC2_75270 or lhk:LHK_02418 or maq:Maqu_1152 or msr:AU15_07065

3. Succinate Thiokinase (rxn28991_c), EC 6.2.1.5
   ATP + CoA + Succinate <-> ADP + Phosphate + Succinyl-CoA  (cytosol)
   Genes: maq:Maqu_1158 or msx:AU14_02930

4. 2-oxoacid dehydrogenase family protein (rxn31235_c), EC 2.3.1.61
   Dihydrolipoamide-E + Succinyl-CoA <-> S-Succinyldihydrolipoamide-E + CoA  (cytosol)
   Genes: msq:BKP64_06710

5. 2-oxoglutarate dehydrogenase E1 component, putative / oxoglutarate decarboxylase, putative / alpha-ketoglutaric dehydrogenase, putative (rxn31243_c), EC 1.2.4.2
   3-Carboxy-1-hydroxypropyl-ThPP + Enzyme N6-(lipoyl)lysine <-> TPP + S-Succinyldihydrolipoamide-E  (cytosol)
   Genes: maq:Maqu_1154

6. 2-Oxoglutarate Dehydrogenase E1 Component, Putative / Oxoglutarate Decarboxylase, Putative / Alpha-Ketoglutaric Dehydrogenase, Putative (rxn31217_c), EC 1.2.4.2
   2-Oxoglutarate + TPP + H+ -> 3-Carboxy-1-hydroxypropyl-ThPP + CO2  (cytosol)
   Genes: maq:Maqu_1154

7. Pyruvic Carboxylase (rxn28116_c), EC 6.4.1.1
   ATP + Pyruvate + H2CO3 -> ADP + Phosphate + Oxaloacetate + H+  (cytosol)
   Genes: hmi:soil367_09000 or hmi:soil367_08995

8. Citrate Synthase (rxn34204_c), EC 2.3.3.1, 2.3.3.16, 2.3.3.3
   H2O + Acetyl-CoA + Oxaloacetate -> Citrate + CoA + H+  (cytosol)
   Genes: mad:HP15_1516

9. Aconitate Hydratase (rxn33231_c), EC 4.2.1.3, 4.2.1.4
   Citrate <-> H2O + cis-Aconitate  (cytosol)
   Genes: maq:Maqu_1859 or mari:ACP86_07690 or hyf:DTO96_101282 or acr:Acry_0212 or msr:AU15_06260

10. Aconitate Hydratase, Cytoplasmic, Putative / Citrate Hydro-Lyase/Aconitase, Putative (rxn34304_c), EC 4.2.1.3
   cis-Aconitate + H2O <-> Isocitrate  (cytosol)
   Genes: maq:Maqu_1859 or mari:ACP86_07690 or hyf:DTO96_101282 or acr:Acry_0212 or msr:AU15_06260

11. Isocitrate:Nadp+ Oxidoreductase (rxn32171_c), EC 1.1.1.42
   NADP + Isocitrate <-> NADPH + H+ + Oxalosuccinate  (cytosol)
   Genes: mari:ACP86_20815 or mara:D0851_12115

12. IDH (ambiguous) (rxn25051_c), EC 1.1.1.42, 4.1.1.-
   Oxalosuccinate + H+ -> CO2 + 2-Oxoglutarate  (cytosol)
   Genes: mari:ACP86_20815 or mara:D0851_12115

Genes: msq:BKP64_17975, msr:AU15_15075, msq:BKP64_06710, msr:AU15_07080, msr:AU15_07070, caba:SBC2_75270, lhk:LHK_02418, maq:Maqu_1152, msr:AU15_07065, mad:HP15_1516, maq:Maqu_1859, mari:ACP86_07690, hyf:DTO96_101282, acr:Acry_0212, msr:AU15_06260, maq:Maqu_1158, msx:AU14_02930, maq:Maqu_1154, mari:ACP86_20815, mara:D0851_12115, hmi:soil367_09000, hmi:soil367_08995